# RNA biosynthesis > transcriptional regulation > B3  transcription factor superfamily > transcription factor (LAV-ABI3)

Organism: Saccharum spontaneum
Source: MapMan bin assignment (PLAZA 5.0)

Genes assigned to this bin (11):
- Sspon.03G0031510-1B
- Sspon.05G0036780-1D
- Sspon.06G0013640-1A
- Sspon.03G0028470-2C
- Sspon.06G0031100-1C
- Sspon.03G0028470-1P
- Sspon.03G0028470-1B
- Sspon.06G0024940-1T
- Sspon.06G0024940-1B
- Sspon.06G0024940-3D
- Sspon.03G0039330-1C

Identifier: 15.5.5.5
Parent bin: RNA biosynthesis > transcriptional regulation > B3  transcription factor superfamily
